# Predicted complex ACOT8-MELTF-SLC25A16
Organism: Homo sapiens
Complex Portal accession: CPX-14528

Components:
ACOT8 (Acyl-coenzyme A thioesterase 8, UniProt O14734)
MELTF (Melanotransferrin, UniProt P08582)
SLC25A16 (Mitochondrial coenzyme A transporter SLC25A16, UniProt P16260)

hu.MAP: huMAP3_00332.1
Evidence: machine learning method evidence used in automatic assertion (ECO:0008004)